PENK
Organism: Callithrix jacchus

Receptors in cell-cell communication lists:
- MRGPRX1: listed by ConnectomeDB2025; inferred from the human pair; PMID 11850634, 15163697
- OGFR: listed by ConnectomeDB2025; inferred from the human pair; PMID 17332915
- OPRD1: listed by ConnectomeDB2025; inferred from the human pair; PMID 39009835
- OPRK1: listed by ConnectomeDB2025; inferred from the human pair; PMID 8624732
- OPRM1: listed by ConnectomeDB2025; inferred from the human pair; PMID 9689128